Organism: Adhaeribacter arboris. Proteins placed by automatic annotation (unreviewed entries).

Sub-pathway: CDP-diacylglycerol from sn-glycerol 3-phosphate
Step 3 of 3: phosphatidate cytidylyltransferase (EC 2.7.7.41). Genes: AHMF7605_09155 (A0A2T2YDU0)
  a 1,2-diacyl-sn-glycero-3-phosphate + CTP + H(+) = a CDP-1,2-diacyl-sn-glycerol + diphosphate [RHEA:16229]

Pathway: CDP-diacylglycerol biosynthesis (phospholipid metabolism) in Adhaeribacter arboris.
